Retinol metabolism in Paramormyrops kingsleyae

Class: Cofactor metabolism. Proteins placed by automatic annotation (unreviewed entries).

Member: NADP-retinol dehydrogenase (EC 1.1.1.300). Genes: ENSPKIG00000006691.1 (A0A3B3RWD3), ENSPKIG00000018209.1 (A0A3B3TEU2)
  all-trans-retinol + NADP(+) = all-trans-retinal + NADPH + H(+) [RHEA:25033]
